One subsystem of EMBL GEMs Mycobacterium kubicae CIP 106428, a genome-scale metabolic model of Mycobacterium kubicae CIP 106428: 10 reactions and 13 genes.
The model file names no subsystems; reactions are grouped by the subsystem or pathway that their identifiers have in BiGG, VMH, KEGG or MetaCyc, so a group may be only a fragment of its pathway.

- ATP + Alpha-D-Ribose 5-phosphate <=> AMP + H+ + 5-Phospho-alpha-D-ribose 1-diphosphate in the cytosol. Phosphoribosylpyrophosphate synthetase (EC 2.7.6.1), encoded by WP_085075150.1.
- ATP + 5-Phospho-alpha-D-ribose 1-diphosphate => Diphosphate + 1-(5-Phosphoribosyl)-ATP in the cytosol. ATP phosphoribosyltransferase (EC 2.4.2.17), encoded by WP_068162995.1.
- H2O + 1-(5-Phosphoribosyl)-ATP => H+ + Diphosphate + 1-(5-Phosphoribosyl)-AMP in the cytosol. Phosphoribosyl-ATP pyrophosphatase (EC 3.6.1.31), encoded by WP_068033366.1.
- H2O + 1-(5-Phosphoribosyl)-AMP => 1-(5-Phosphoribosyl)-5-[(5-phosphoribosylamino)methylideneamino]imidazole-4-carboxamide in the cytosol. Phosphoribosyl-AMP cyclohydrolase (EC 3.5.4.19), encoded by WP_068032239.1.
- 1-(5-Phosphoribosyl)-5-[(5-phosphoribosylamino)methylideneamino]imidazole-4-carboxamide <=> 5-[(5-phospho-1-deoxyribulos-1-ylamino)methylideneamino]-1-(5-phosphoribosyl)imidazole-4-carboxamide in the cytosol. 1-(5-phosphoribosyl)-5-[(5-phosphoribosylamino)methylideneamino)imidazole-4-carboxamide isomerase (EC 5.3.1.16), encoded by WP_068032233.1.
- L-Glutamine + 5-[(5-phospho-1-deoxyribulos-1-ylamino)methylideneamino]-1-(5-phosphoribosyl)imidazole-4-carboxamide => 5-Amino-1-(5-Phospho-D-ribosyl)imidazole-4-carboxamide + D-erythro-1-(Imidazol-4-yl)glycerol 3-phosphate + L-Glutamate + H+ in the cytosol. Imidazole-glycerol-3-phosphate synthase (EC 4.1.3.-), encoded by WP_082952281.1.
- D-erythro-1-(Imidazol-4-yl)glycerol 3-phosphate => H2O + 3-(Imidazol-4-yl)-2-oxopropyl phosphate in the cytosol. Imidazoleglycerol-phosphate dehydratase (EC 4.2.1.19), encoded by WP_085075681.1.
- L-Glutamate + 3-(Imidazol-4-yl)-2-oxopropyl phosphate => 2-Oxoglutarate + L-Histidinol phosphate in the cytosol. Histidinol-phosphate transaminase (EC 2.6.1.9), encoded by WP_085074547.1 or WP_085074921.1 or WP_085075682.1.
- H2O + L-Histidinol phosphate => L-Histidinol + Phosphate in the cytosol. Histidinol-phosphatase (EC 3.1.3.15), encoded by WP_085074688.1 or WP_085075472.1.
- H2O + L-Histidinol + 2 NAD+ => 3 H+ + L-Histidine + 2 NADH in the cytosol. Histidinol dehydrogenase (EC 1.1.1.23), encoded by WP_068032224.1.

Genes: WP_068162995.1, WP_068032224.1, WP_085074688.1, WP_085075472.1, WP_085074547.1, WP_085074921.1, WP_085075682.1, WP_082952281.1, WP_085075681.1, WP_068032239.1, WP_068033366.1, WP_068032233.1, WP_085075150.1

Subsystem: Histidine metabolism